A KEGG organism pathway
Organism: Cucumis melo (muskmelon) (Eukaryotes > Plants > Eudicots > Cucumber family)
The steps and any description are KEGG's general ones. This genome's genes are matched to them by orthology.

Reactions:
* 5-Carboxy-2-pentenoyl-CoA => (3S)-3-Hydroxyadipyl-CoA. 5-Carboxy-2-pentenoyl-CoA + H2O <=> (3S)-3-Hydroxyadipyl-CoA (R06942, EC 4.2.1.17). Catalysed by enoyl-CoA hydratase: 103497788.
* (3S)-3-Hydroxyadipyl-CoA => 3-Oxoadipyl-CoA. (3S)-3-Hydroxyadipyl-CoA + NAD+ <=> 3-Oxoadipyl-CoA + NADH + H+ (R06941, EC 1.1.1.157). Catalysed by 3-hydroxybutyryl-CoA dehydrogenase: 103496074.
* Phenylpyruvate <=> L-Phenylalanine. L-Phenylalanine + 2-Oxoglutarate <=> Phenylpyruvate + L-Glutamate (R00694, EC 2.6.1.1, 2.6.1.5, 2.6.1.9). Catalysed by aspartate aminotransferase, chloroplastic: 103488335; tyrosine aminotransferase: 103501785, 103490501; histidinol-phosphate aminotransferase: 103500052; aspartate aminotransferase, cytoplasmic: 103503710; aspartate aminotransferase, mitochondrial: 103502185, 103501468; bifunctional aspartate aminotransferase and glutamate/aspartate-prephenate aminotransferase: 103494808.
* Phenylpyruvate => 2-Hydroxyphenylacetate. Phenylpyruvate + Oxygen <=> 2-Hydroxyphenylacetate + CO2 (R01372, EC 1.13.11.27). Catalysed by 4-hydroxyphenylpyruvate dioxygenase: 103504117.
* Phenylpyruvate <=> 2-Hydroxy-3-phenylpropenoate (R01378, EC 5.3.2.1). Catalysed by phenylpyruvate tautomerase: 103494235, 103502168, 103502167.
* 2-Phenylacetamide => Phenylacetic acid. 2-Phenylacetamide + H2O <=> Phenylacetic acid + Ammonia (R02540, EC 3.5.1.4). Catalysed by amidase: 103490301, 103490302, 103497305, 103492181, 107990287, 103497307, 103492180.
* L-Phenylalanine => trans-Cinnamate. L-Phenylalanine <=> trans-Cinnamate + Ammonia (R00697, EC 4.3.1.24). Catalysed by phenylalanine ammonia-lyase: 103491170, 103492351, 103494630, 103494628, 103494629, 103496433, 103491177, 103491176, 103491171, 103491172, 103491175, 103501962.
* L-Phenylalanine => Phenethylamine. L-Phenylalanine <=> Phenethylamine + CO2 (R00699, EC 4.1.1.28). Catalysed by aromatic-L-amino-acid/L-tryptophan decarboxylase: 103489832, 103487999.
* Phenethylamine <=> Phenylacetaldehyde. Phenethylamine + Oxygen + H2O <=> Phenylacetaldehyde + Ammonia + Hydrogen peroxide (R02613, EC 1.4.3.21). Catalysed by primary-amine oxidase: 103502378, 103482657, 103482659, 103491401, 103491399, 103491400.

Name of this pathway: Phenylalanine metabolism - Cucumis melo (muskmelon)
KEGG pathway cmo00360
Class: Metabolism > Amino acid metabolism
